A KEGG organism pathway
Organism: Nitrospira sp. KM1 (Prokaryotes > Bacteria > Nitrospirota > Nitrospira)
Derived from the reference map by orthology, which does not show that the pathway is active here.
Only part of this genome's gene assignments is listed here.

Genes
rpoA (W02_38920): RNA polymerase, alpha subunit [K03040; EC 2.7.7.6]
rpoB (W02_38590): RNA polymerase, beta subunit [K03043; EC 2.7.7.6]
rpoC (W02_38600): RNA polymerase, beta prime subunit [K03046; EC 2.7.7.6]
rpoZ (W02_06630): DNA-directed RNA polymerase subunit omega [K03060; EC 2.7.7.6]

This pathway is RNA polymerase - Nitrospira sp. KM1.
KEGG pathway nif03020
Class: Genetic Information Processing > Transcription
